One subsystem of AGORA2 Bacteroides uniformis ERR1022360, a genome-scale metabolic model of Bacteroides uniformis ERR1022360, version 2.01: 13 reactions and 12 genes.

1. ATP phosphoribosyltransferase, EC 2.4.2.17
   ATP + 5-Phospho-alpha-D-ribose 1-diphosphate → Diphosphate + 1-(5-Phosphoribosyl)-ATP  (cytosol)
   Genes: ERR1022360.contigs.RAST.CDS.1969

2. phosphoribosyl-ATP pyrophosphatase, EC 3.6.1.31
   H2O + 1-(5-Phosphoribosyl)-ATP → H+ + Diphosphate + 1-(5-Phosphoribosyl)-AMP  (cytosol)
   Genes: ERR1022360.contigs.RAST.CDS.2761 and ERR1022360.contigs.RAST.CDS.2761

3. phosphoribosyl-AMP cyclohydrolase, EC 3.5.4.19
   H2O + 1-(5-Phosphoribosyl)-AMP → 1-(5-Phosphoribosyl)-5-[(5-phosphoribosylamino)methylideneamino]imidazole-4-carboxamide  (cytosol)
   Genes: ERR1022360.contigs.RAST.CDS.2761 and ERR1022360.contigs.RAST.CDS.2761

4. 1-(5-phosphoribosyl)-5-[(5-phosphoribosylamino)methylideneamino)imidazole-4-carboxamide isomerase, EC 5.3.1.16
   1-(5-Phosphoribosyl)-5-[(5-phosphoribosylamino)methylideneamino]imidazole-4-carboxamide ⇌ 5-[(5-phospho-1-deoxyribulos-1-ylamino)methylideneamino]-1-(5-phosphoribosyl)imidazole-4-carboxamide  (cytosol)
   Genes: ERR1022360.contigs.RAST.CDS.2759

5. Imidazole-glycerol-3-phosphate synthase, EC 2.4.2.-
   L-glutamine + 5-[(5-phospho-1-deoxyribulos-1-ylamino)methylideneamino]-1-(5-phosphoribosyl)imidazole-4-carboxamide → 5-Amino-1-(5-Phospho-D-ribosyl)imidazole-4-carboxamide + D-erythro-1-(Imidazol-4-yl)glycerol 3-phosphate + L-glutamate + H+  (cytosol)
   Genes: ERR1022360.contigs.RAST.CDS.2758 and ERR1022360.contigs.RAST.CDS.2760

6. imidazoleglycerol-phosphate dehydratase, EC 4.2.1.19
   D-erythro-1-(Imidazol-4-yl)glycerol 3-phosphate → H2O + 3-(Imidazol-4-yl)-2-oxopropyl phosphate  (cytosol)
   Genes: ERR1022360.contigs.RAST.CDS.807

7. Histidinol-phosphate aminotransferase (EC 2.6.1.9)
   2-Oxoglutarate + L-Histidinol phosphate ⇌ L-glutamate + 3-(Imidazol-4-yl)-2-oxopropyl phosphate  (cytosol)
   Genes: ERR1022360.contigs.RAST.CDS.548 and ERR1022360.contigs.RAST.CDS.805

8. histidinol-phosphatase, EC 3.1.3.15
   H2O + L-Histidinol phosphate → L-Histidinol + phosphate  (cytosol)
   Genes: ERR1022360.contigs.RAST.CDS.807

9. L-histidinol:NAD+ oxidoreductase
   L-Histidinol + NAD+ ⇌ H+ + L-Histidinal + NADH  (cytosol)
   Genes: ERR1022360.contigs.RAST.CDS.804

10. L-histidinal:NAD+ oxidoreductase
   H2O + L-Histidinal + NAD+ → 2 H+ + L-histidine + NADH  (cytosol)
   Genes: ERR1022360.contigs.RAST.CDS.804

11. Histidase, EC 4.3.1.3
   L-histidine → Ammonium + Urocanate  (cytosol)
   Genes: ERR1022360.contigs.RAST.CDS.2454

12. Urocanase, EC 4.2.1.49
   H2O + Urocanate → 4-Imidazolone-5-propanoate  (cytosol)
   Genes: ERR1022360.contigs.RAST.CDS.2450

13. Imidazolonepropionase, EC 3.5.2.7
   4-Imidazolone-5-propanoate + H2O → N-Formimidoyl-L-glutamate + H+  (cytosol)
   Genes: ERR1022360.contigs.RAST.CDS.2452

Subsystem: Histidine metabolism